Organism: Eleftheria terrae P9846-PB, genome GCF_030419005.1 (Betaproteobacteria); 3 of 4 orthologous groups of one pathway present.

- ProB, Glutamate 5-kinase (COG0263; EC 2.7.2.11): N7L95_RS10235 (WP_301259719.1, 372 aa)
  L-glutamate + ATP = L-glutamyl 5-phosphate + ADP
- ProA, Gamma-glutamyl phosphate reductase (COG0014; EC 1.2.1.41): N7L95_RS13910 (WP_301255843.1, 426 aa)
  L-glutamate 5-semialdehyde + phosphate + NADP(+) = L-glutamyl 5-phosphate + NADPH + H(+)
- ProC, Pyrroline-5-carboxylate reductase (COG0345; EC 1.5.1.2): N7L95_RS16225 (WP_301256297.1, 272 aa)
  (1) L-proline + NAD(+) = (S)-1-pyrroline-5-carboxylate + NADH + 2 H(+). (2) L-proline + NADP(+) = (S)-1-pyrroline-5-carboxylate + NADPH + 2 H(+)
Not found in this genome: OCDMu (COG2423)

Pathway or system: Proline biosynthesis.
